Organism: Chara braunii
Source: MapMan bin assignment (PLAZA 5.0)

Genes assigned to this bin (1):
- CBR_g32285

MapMan bin: Cell cycle organisation > organellar DNA replication > DNA recombination > Holliday junction resolvase (MOC1)
Identifier: 13.5.7.3
Parent bin: Cell cycle organisation > organellar DNA replication > DNA recombination
